A KEGG organism pathway
Organism: Rothia aeria (Prokaryotes > Bacteria > Actinomycetota > Rothia)
Projected from a reference pathway through KEGG orthologs, so not all of it need apply to this organism.

Genes
RA11412_0458: single-stranded DNA-binding protein [K03111]
RA11412_1609: single-stranded DNA-binding protein [K03111]
RA11412_0482: DNA recombination repair protein RecF [K03629]
RA11412_1796: DNA recombination repair protein RecO [K03584]
RA11412_0853: recombination protein RecR [K06187]
RA11412_1270: RecA protein [K03553]
RA11412_1914: holliday junction DNA helicase RuvA [K03550]
RA11412_1911: holliday junction DNA helicase RuvB [K03551; EC 5.6.2.4]
RA11412_1915: crossover junction endodeoxyribonuclease RuvC [K01159; EC 3.1.21.10]
RA11412_2088: ATP-dependent DNA helicase RecG [K03655; EC 5.6.2.4]
RA11412_2089: ATP-dependent DNA helicase RecG [K03655; EC 5.6.2.4]
RA11412_1416: DNA polymerase III alpha subunit [K02337; EC 2.7.7.7]
RA11412_0481: DNA polymerase III beta subunit [K02338; EC 2.7.7.7]
RA11412_0857: DNA polymerase III subunits gamma and tau [K02343; EC 2.7.7.7]
RA11412_1855: DNA polymerase III delta subunit [K02340; EC 2.7.7.7]
RA11412_0022: DNA polymerase III delta prime subunit [K02341; EC 2.7.7.7]
RA11412_2338: hypothetical protein [K02342; EC 2.7.7.7]
RA11412_1868: helicase PriA [K04066; EC 5.6.2.4]

Name of this pathway: Homologous recombination - Rothia aeria
KEGG pathway raj03440
Class: Genetic Information Processing > Replication and repair
